Pathway: Glycine, serine and threonine metabolism - Xylophilus rhododendri
KEGG pathway xyk00260
Organism: Xylophilus rhododendri (Prokaryotes > Bacteria > Betaproteobacteria > Xylophilus)
Derived from the reference map by orthology, which does not show that the pathway is active here.
Class: Metabolism > Amino acid metabolism

Threonine biosynthesis, aspartate => homoserine => threonine (module M00018, complete in this genome)
Step 1: L-Aspartate => 4-Phospho-L-aspartate. ATP + L-Aspartate <=> ADP + 4-Phospho-L-aspartate (R00480, EC 2.7.2.4). Catalysed by aspartate kinase: GT347_01370.
Step 2: 4-Phospho-L-aspartate => L-Aspartate 4-semialdehyde. L-Aspartate 4-semialdehyde + Orthophosphate + NADP+ <=> 4-Phospho-L-aspartate + NADPH + H+ (R02291, EC 1.2.1.11). Catalysed by aspartate-semialdehyde dehydrogenase: asd (GT347_23715).
Step 3: L-Aspartate 4-semialdehyde <=> L-Homoserine. L-Homoserine + NAD+ <=> L-Aspartate 4-semialdehyde + NADH + H+ (R01773, EC 1.1.1.3). Catalysed by homoserine dehydrogenase: GT347_23815. Alternatively: L-Homoserine + NADP+ <=> L-Aspartate 4-semialdehyde + NADPH + H+ (R01775, EC 1.1.1.3). Catalysed by homoserine dehydrogenase: GT347_23815.
Step 4: L-Homoserine => O-Phospho-L-homoserine. ATP + L-Homoserine <=> ADP + O-Phospho-L-homoserine (R01771, EC 2.7.1.39). Catalysed by homoserine kinase type II: GT347_22670.
Step 5: O-Phospho-L-homoserine => L-Threonine. O-Phospho-L-homoserine + H2O <=> L-Threonine + Orthophosphate (R01466, EC 4.2.3.1). Catalysed by threonine synthase: GT347_23830.

Serine biosynthesis, glycerate-3P => serine (module M00020, complete in this genome)
Step 1: 3-Phospho-D-glycerate <=> 3-Phosphonooxypyruvate. 3-Phospho-D-glycerate + NAD+ <=> 3-Phosphonooxypyruvate + NADH + H+ (R01513, EC 1.1.1.95). Catalysed by D-3-phosphoglycerate dehydrogenase / 2-oxoglutarate reductase: GT347_00195, GT347_04295, GT347_06210, GT347_08925, GT347_10915, GT347_15320, GT347_16670, GT347_17815, serA (GT347_23055), GT347_24580, GT347_24630, GT347_25585.
Step 2: 3-Phosphonooxypyruvate <=> O-Phospho-L-serine. O-Phospho-L-serine + 2-Oxoglutarate <=> 3-Phosphonooxypyruvate + L-Glutamate (R04173, EC 2.6.1.52). Catalysed by phosphoserine aminotransferase: serC (GT347_19410).
Step 3: O-Phospho-L-serine => L-Serine. O-Phospho-L-serine + H2O <=> L-Serine + Orthophosphate (R00582, EC 3.1.3.3). Catalysed by phosphoserine phosphatase: serB (GT347_02820).

Further reactions
Glycine <=> L-Serine. 5,10-Methylenetetrahydrofolate + Glycine + H2O <=> Tetrahydrofolate + L-Serine (R00945, EC 2.1.2.1). Catalysed by glycine hydroxymethyltransferase: GT347_14145, GT347_19795.
L-Serine => Pyruvate. L-Serine <=> Pyruvate + Ammonia (R00220, EC 4.3.1.19). Catalysed by threonine dehydratase: ilvA (GT347_09975), GT347_14070.
Dihydrolipoylprotein => Lipoylprotein. Dihydrolipoylprotein + NAD+ <=> Lipoylprotein + NADH + H+ (R03815, EC 1.8.1.4). Catalysed by dihydrolipoyl dehydrogenase: lpdA (GT347_03765), lpdA (GT347_23890).
L-Threonine <=> Glycine. L-Threonine <=> Glycine + Acetaldehyde (R00751, EC 4.1.2.48). Catalysed by threonine aldolase: GT347_11090.
Glycine <=> L-2-Amino-3-oxobutanoic acid. Acetyl-CoA + Glycine <=> CoA + L-2-Amino-3-oxobutanoic acid (R00371, EC 2.3.1.29). Catalysed by glycine C-acetyltransferase: kbl (GT347_05115).
Aminoacetone => Methylglyoxal. Aminoacetone + H2O + Oxygen <=> Methylglyoxal + Ammonia + Hydrogen peroxide (R02529, EC 1.4.3.21). Catalysed by primary-amine oxidase: GT347_23070.
Glycine <=> L-Allothreonine. L-Allothreonine <=> Glycine + Acetaldehyde (R06171, EC 4.1.2.48). Catalysed by threonine aldolase: GT347_11090.
L-Threonine => 2-Oxobutanoate. L-Threonine <=> 2-Oxobutanoate + Ammonia (R00996, EC 4.3.1.19). Catalysed by threonine dehydratase: ilvA, GT347_14070.
D-Serine <=> Pyruvate. D-Serine <=> Pyruvate + Ammonia (R00221, EC 4.3.1.18). Catalysed by D-serine dehydratase: GT347_11710.
L-Serine => Phosphatidylserine. CDP-diacylglycerol + L-Serine <=> CMP + Phosphatidylserine (R01800, EC 2.7.8.8). Catalysed by CDP-diacylglycerol---serine O-phosphatidyltransferase: pssA (GT347_02185).
L-Serine => L-Tryptophan. L-Serine + Indoleglycerol phosphate <=> L-Tryptophan + D-Glyceraldehyde 3-phosphate + H2O (R02722, EC 4.2.1.20). Catalysed by tryptophan synthase alpha chain: GT347_23690; tryptophan synthase beta chain: trpB (GT347_23695).
D-Glycerate <=> Hydroxypyruvate. D-Glycerate + NAD+ <=> Hydroxypyruvate + NADH + H+ (R01388, EC 1.1.1.29, 1.1.1.81). Catalysed by glycerate dehydrogenase: GT347_17095; glyoxylate/hydroxypyruvate reductase: GT347_04020, GT347_11300, GT347_13750, GT347_16610, GT347_24680.
D-Glycerate <=> Hydroxypyruvate. D-Glycerate + NADP+ <=> Hydroxypyruvate + NADPH + H+ (R01392, EC 1.1.1.79, 1.1.1.81). Catalysed by glyoxylate/hydroxypyruvate reductase: GT347_04020, GT347_11300, GT347_13750, GT347_16610, GT347_24680.
D-Glycerate => 2-Phospho-D-glycerate. D-Glycerate + ATP <=> 2-Phospho-D-glycerate + ADP (R08572, EC 2.7.1.165). Catalysed by glycerate 2-kinase: GT347_17100.
2-Phospho-D-glycerate <=> 3-Phospho-D-glycerate (R01518, EC 5.4.2.11). Catalysed by 2,3-bisphosphoglycerate-dependent phosphoglycerate mutase: gpmA (GT347_16465), GT347_17000; 2,3-bisphosphoglycerate-dependent phosphoglycerate mutase: GT347_07370, GT347_10605.

Other genes on the map
gcvH (GT347_10805): glycine cleavage system protein GcvH [K02437]

Modules complete in this genome
Serine biosynthesis, glycerate-3P => serine (M00020)
Threonine biosynthesis, aspartate => homoserine => threonine (M00018)
